Organism: Plasmodium cynomolgi strain B. Proteins placed by automatic annotation (unreviewed entries).

Sub-pathway: L-glutamate from 2-oxoglutarate and L-glutamine (NAD(+) route)
Step 1 of 1: glutamate synthase (NADH) (EC 1.4.1.14). Genes: PCYB_132360 (K6UEH5)
  2 L-glutamate + NAD(+) = L-glutamine + 2-oxoglutarate + NADH + H(+) [RHEA:13753]

Pathway: L-glutamate biosynthesis via GLT pathway (amino-acid biosynthesis) in Plasmodium cynomolgi strain B.
